Protein homeostasis > ubiquitin-proteasome system > ubiquitin-fold protein conjugation > Cullin-based ubiquitylation complexes > CUL3-BTB E3 ubiquitin ligase complexes > BTB/POZ substrate adaptor activities > substrate adaptor (SETH6)
Trifolium pratense, MapMan bin assignment (PLAZA 5.0)

Identifier: 19.2.2.8.2.2.11
Parent bin: Protein homeostasis > ubiquitin-proteasome system > ubiquitin-fold protein conjugation > Cullin-based ubiquitylation complexes > CUL3-BTB E3 ubiquitin ligase complexes > BTB/POZ substrate adaptor activities

Genes assigned to this bin (2):
- TPR.G33963
- TPR.G9280
